Lipoprotein biosynthesis (diacylglyceryl transfer) in Sphingomonas trueperi

Class: Protein modification. Proteins placed by automatic annotation (unreviewed entries).

Member: phosphatidylglycerol--prolipoprotein diacylglyceryl transferase (EC 2.5.1.145). Genes: lgt (GGR89_003413, A0A7X5Y1T8)
  L-cysteinyl-[prolipoprotein] + a 1,2-diacyl-sn-glycero-3-phospho-(1'-sn-glycerol) = an S-1,2-diacyl-sn-glyceryl-L-cysteinyl-[prolipoprotein] + sn-glycerol 1-phosphate + H(+) [RHEA:56712]
